Organism: Chiayiivirga flava. Proteins placed by automatic annotation (unreviewed entries).

Sub-pathway: IMP from 5-formamido-1-(5-phospho-D-ribosyl)imidazole-4-carboxamide
Step 1 of 1: IMP cyclohydrolase (EC 3.5.4.10); phosphoribosylaminoimidazolecarboxamide formyltransferase (EC 2.1.2.3). Genes: purH (HNQ52_001694, A0A7W8D5A0)
  IMP + H2O = 5-formamido-1-(5-phospho-D-ribosyl)imidazole-4-carboxamide [RHEA:18445]
  (6R)-10-formyltetrahydrofolate + 5-amino-1-(5-phospho-beta-D-ribosyl)imidazole-4-carboxamide = 5-formamido-1-(5-phospho-D-ribosyl)imidazole-4-carboxamide + (6S)-5,6,7,8-tetrahydrofolate [RHEA:22192]

Sub-pathway: N(1)-(5-phospho-D-ribosyl)glycinamide from 5-phospho-alpha-D-ribose 1-diphosphate
Step 1 of 2: amidophosphoribosyltransferase (EC 2.4.2.14). Genes: purF (HNQ52_000848, A0A7W8D5Z8)
  5-phospho-beta-D-ribosylamine + L-glutamate + diphosphate = 5-phospho-alpha-D-ribose 1-diphosphate + L-glutamine + H2O [RHEA:14905]
Step 2 of 2: phosphoribosylamine--glycine ligase (EC 6.3.4.13). Genes: purD (HNQ52_001692, A0A7W8G0V0)
  5-phospho-beta-D-ribosylamine + glycine + ATP = N(1)-(5-phospho-beta-D-ribosyl)glycinamide + ADP + phosphate + H(+) [RHEA:17453]

Sub-pathway: N(2)-formyl-N(1)-(5-phospho-D-ribosyl)glycinamide from N(1)-(5-phospho-D-ribosyl)glycinamide (10-formyl THF route)
Step 1 of 1: phosphoribosylglycinamide formyltransferase 1 (EC 2.1.2.2). Genes: purN (HNQ52_003019, A0A7W8G370)
  N(1)-(5-phospho-beta-D-ribosyl)glycinamide + (6R)-10-formyltetrahydrofolate = N(2)-formyl-N(1)-(5-phospho-beta-D-ribosyl)glycinamide + (6S)-5,6,7,8-tetrahydrofolate + H(+) [RHEA:15053]

Sub-pathway: N(2)-formyl-N(1)-(5-phospho-D-ribosyl)glycinamide from N(1)-(5-phospho-D-ribosyl)glycinamide (formate route)
Step 1 of 1: phosphoribosylglycinamide formyltransferase 2 (EC 6.3.1.21). Genes: purT (HNQ52_001817, A0A7W8D7M3)
  N(1)-(5-phospho-beta-D-ribosyl)glycinamide + formate + ATP = N(2)-formyl-N(1)-(5-phospho-beta-D-ribosyl)glycinamide + ADP + phosphate + H(+) [RHEA:24829]

Sub-pathway: 5-amino-1-(5-phospho-D-ribosyl)imidazole from N(2)-formyl-N(1)-(5-phospho-D-ribosyl)glycinamide
Step 1 of 2: phosphoribosylformylglycinamidine synthase (EC 6.3.5.3). Genes: purL (HNQ52_002238, A0A7W8G1B5)
  N(2)-formyl-N(1)-(5-phospho-beta-D-ribosyl)glycinamide + L-glutamine + ATP + H2O = 2-formamido-N(1)-(5-O-phospho-beta-D-ribosyl)acetamidine + L-glutamate + ADP + phosphate + H(+) [RHEA:17129]
Step 2 of 2: phosphoribosylformylglycinamidine cyclo-ligase (EC 6.3.3.1). Genes: purM (HNQ52_003020, A0A7W8G0R1)
  2-formamido-N(1)-(5-O-phospho-beta-D-ribosyl)acetamidine + ATP = 5-amino-1-(5-phospho-beta-D-ribosyl)imidazole + ADP + phosphate + H(+) [RHEA:23032]

Sub-pathway: 5-amino-1-(5-phospho-D-ribosyl)imidazole-4-carboxylate from 5-amino-1-(5-phospho-D-ribosyl)imidazole (N5-CAIR route)
Step 1 of 2: 5-(carboxyamino)imidazole ribonucleotide synthase (EC 6.3.4.18). Genes: purK (HNQ52_002924, A0A7W8D9Q0)
  5-amino-1-(5-phospho-beta-D-ribosyl)imidazole + hydrogencarbonate + ATP = 5-carboxyamino-1-(5-phospho-D-ribosyl)imidazole + ADP + phosphate + 2 H(+) [RHEA:19317]
Step 2 of 2: 5-(carboxyamino)imidazole ribonucleotide mutase (EC 5.4.99.18). Genes: purE (HNQ52_002923, A0A7W8D7I7)
  5-carboxyamino-1-(5-phospho-D-ribosyl)imidazole + H(+) = 5-amino-1-(5-phospho-D-ribosyl)imidazole-4-carboxylate [RHEA:13193]

Sub-pathway: 5-amino-1-(5-phospho-D-ribosyl)imidazole-4-carboxamide from 5-amino-1-(5-phospho-D-ribosyl)imidazole-4-carboxylate
Step 1 of 2: phosphoribosylaminoimidazolesuccinocarboxamide synthase (EC 6.3.2.6). Genes: purC (HNQ52_001113, A0A7W8D451)
  5-amino-1-(5-phospho-D-ribosyl)imidazole-4-carboxylate + L-aspartate + ATP = (2S)-2-[5-amino-1-(5-phospho-beta-D-ribosyl)imidazole-4-carboxamido]succinate + ADP + phosphate + 2 H(+) [RHEA:22628]
Step 2 of 2: adenylosuccinate lyase (EC 4.3.2.2). Genes: HNQ52_000181 (A0A7W8D2A7)
  N(6)-(1,2-dicarboxyethyl)-AMP = fumarate + AMP [RHEA:16853]
  (2S)-2-[5-amino-1-(5-phospho-beta-D-ribosyl)imidazole-4-carboxamido]succinate = 5-amino-1-(5-phospho-beta-D-ribosyl)imidazole-4-carboxamide + fumarate [RHEA:23920]

Sub-pathway: formate from 10-formyl-5,6,7,8-tetrahydrofolate
Step 1 of 1: formyltetrahydrofolate deformylase (EC 3.5.1.10). Genes: purU (HNQ52_001995, A0A7W8D5T2)
  (6R)-10-formyltetrahydrofolate + H2O = (6S)-5,6,7,8-tetrahydrofolate + formate + H(+) [RHEA:19833]

Pathway: IMP biosynthesis via de novo pathway (purine metabolism) in Chiayiivirga flava.
